A KEGG organism pathway
Organism: Myxococcus landrumensis (Prokaryotes > Bacteria > Myxococcota > Myxococcus)
Genes are placed on KEGG's reference pathway by orthology. The organism may not use every step.
Only part of this genome's gene assignments is listed here.

[Reactions]
* GDP-mannose => GDP-4-dehydro-6-deoxy-D-mannose. GDP-mannose <=> GDP-4-dehydro-6-deoxy-D-mannose + H2O (R00888, EC 4.2.1.47). Catalysed by GDPmannose 4,6-dehydratase: gmd (JY572_37495).
* D-Fructose 6-phosphate => D-Fructose 1,6-bisphosphate. ATP + D-Fructose 6-phosphate <=> ADP + D-Fructose 1,6-bisphosphate (R00756, EC 2.7.1.11). Catalysed by ATP-dependent phosphofructokinase / diphosphate-dependent phosphofructokinase: JY572_07090.
* D-Fructose 6-phosphate <=> D-Fructose 1,6-bisphosphate. Diphosphate + D-Fructose 6-phosphate <=> Orthophosphate + D-Fructose 1,6-bisphosphate (R00764, EC 2.7.1.90). Catalysed by ATP-dependent phosphofructokinase / diphosphate-dependent phosphofructokinase: JY572_07090.
* D-Allose 6-phosphate <=> D-Allulose 6-phosphate (R09030, EC 5.3.1.6). Catalysed by ribose 5-phosphate isomerase B: rpiB (JY572_00500).

This pathway is Fructose and mannose metabolism - Myxococcus landrumensis.
KEGG pathway mlan00051
Class: Metabolism > Carbohydrate metabolism

[Modules complete in this genome]
* GDP-D-Rha biosynthesis, GDP-Man => GDP-D-Rha (M01018)
